Fatty acid biosynthesis in Chryseobacterium taiwanense

Class: Lipid metabolism. Proteins placed by automatic annotation (unreviewed entries).

Member: beta-ketoacyl-[acyl-carrier-protein] synthase III (EC 2.3.1.180). Genes: fabH (RM51_08465, A0A0B4DGW4)
  malonyl-[ACP] + acetyl-CoA + H(+) = 3-oxobutanoyl-[ACP] + CO2 + CoA [RHEA:12080]
Member: 3-oxoacyl-[acyl-carrier-protein] reductase (EC 1.1.1.100). Genes: RM51_15570 (A0A0B4CKN5)
  a (3R)-hydroxyacyl-[ACP] + NADP(+) = a 3-oxoacyl-[ACP] + NADPH + H(+) [RHEA:17397]
Member: beta-ketoacyl-[acyl-carrier-protein] synthase I (EC 2.3.1.41); beta-ketoacyl-[acyl-carrier-protein] synthase II (EC 2.3.1.179). Genes: RM51_00125 (A0A0B4CUM2), RM51_03525 (A0A0B4ED97)
  a fatty acyl-[ACP] + malonyl-[ACP] + H(+) = a 3-oxoacyl-[ACP] + holo-[ACP] + CO2 [RHEA:22836]
  (9Z)-hexadecenoyl-[ACP] + malonyl-[ACP] + H(+) = 3-oxo-(11Z)-octadecenoyl-[ACP] + holo-[ACP] + CO2 [RHEA:55040]
Other members. Genes: acpP (RM51_03530, A0A0B4CTP6), RM51_03120 (A0A0B4D711)
